DUMP biosynthesis in Marichromatium purpuratum 984

Class: Pyrimidine metabolism. Proteins placed by automatic annotation (unreviewed entries).

Sub-pathway: dUMP from dCTP (dUTP route)
Step 1 of 2: dCTP deaminase (EC 3.5.4.13). Genes: dcd (MARPU_03940, W0DXD6)
  dCTP + H2O + H(+) = dUTP + NH4(+) [RHEA:22680]
Step 2 of 2: dUTP diphosphatase (EC 3.6.1.23). Genes: dut (MARPU_16075, W0E829)
  dUTP + H2O = dUMP + diphosphate + H(+) [RHEA:10248]
